# Glyoxylate and dicarboxylate metabolism - Streptomyces argyrophylli
KEGG pathway sarg00630
Organism: Streptomyces argyrophylli (Prokaryotes > Bacteria > Actinomycetota > Streptomyces)
Derived from the reference map by orthology, which does not show that the pathway is active here.
Class: Metabolism > Carbohydrate metabolism

## Propanoyl-CoA metabolism, propanoyl-CoA => succinyl-CoA (module M00741, complete in this genome)
1. Propanoyl-CoA => (S)-Methylmalonyl-CoA. ATP + Propanoyl-CoA + HCO3- <=> ADP + Orthophosphate + (S)-Methylmalonyl-CoA (R01859, EC 6.4.1.3). Catalysed by acetyl-CoA/propionyl-CoA/long-chain acyl-CoA carboxylase, biotin carboxylase, biotin carboxyl carrier protein: HKX69_12860; propionyl-CoA/long-chain acyl-CoA carboxylase carboxyl transferase subunit: HKX69_12840; acyl-CoA carboxylase epsilon subunit: HKX69_12845.
2. (S)-Methylmalonyl-CoA => (R)-Methylmalonyl-CoA. (R)-Methylmalonyl-CoA <=> (S)-Methylmalonyl-CoA (R02765, EC 5.1.99.1). Catalysed by methylmalonyl-CoA/ethylmalonyl-CoA epimerase: HKX69_08155, mce (HKX69_10775).
3. (R)-Methylmalonyl-CoA <=> Succinyl-CoA (R00833, EC 5.4.99.2). Catalysed by methylmalonyl-CoA mutase: HKX69_07990, scpA (HKX69_07995); methylmalonyl-CoA mutase, N-terminal domain: HKX69_13100, HKX69_17105.

## Glyoxylate cycle (module M00012, partly present)
1. Acetyl-CoA + Oxaloacetate <=> Citrate. Citrate + CoA <=> Acetyl-CoA + H2O + Oxaloacetate (R00351, EC 2.3.3.1). Catalysed by citrate synthase: HKX69_08490, HKX69_08495, HKX69_19425, HKX69_22085.
2. Citrate <=> cis-Aconitate. Citrate <=> cis-Aconitate + H2O (R01325, EC 4.2.1.3). Catalysed by aconitate hydratase A / 2-methylisocitrate dehydratase: acnA (HKX69_07725).
3. cis-Aconitate <=> Isocitrate. Isocitrate <=> cis-Aconitate + H2O (R01900, EC 4.2.1.3). Catalysed by aconitate hydratase A / 2-methylisocitrate dehydratase: acnA.
4. Isocitrate => Glyoxylate. Reaction R00479. No gene is listed for this step.
5. Acetyl-CoA + Glyoxylate <=> (S)-Malate. (S)-Malate + CoA <=> Acetyl-CoA + H2O + Glyoxylate (R00472, EC 2.3.3.9). Catalysed by malate synthase: HKX69_06690.
6. (S)-Malate <=> Oxaloacetate. (S)-Malate + NAD+ <=> Oxaloacetate + NADH + H+ (R00342, EC 1.1.1.37). Catalysed by malate dehydrogenase: HKX69_13315.

## Further reactions
- Acetyl-CoA => Acetoacetyl-CoA. 2 Acetyl-CoA <=> CoA + Acetoacetyl-CoA (R00238, EC 2.3.1.9). Catalysed by acetyl-CoA C-acetyltransferase: HKX69_04655, HKX69_10770, HKX69_20445.
- (2S)-Ethylmalonyl-CoA <=> (2R)-Ethylmalonyl-CoA (R09979, EC 5.1.99.1). Catalysed by methylmalonyl-CoA/ethylmalonyl-CoA epimerase: HKX69_08155, mce.
- (2R)-Ethylmalonyl-CoA <=> (2S)-Methylsuccinyl-CoA (R09292, EC 5.4.99.63). Catalysed by ethylmalonyl-CoA mutase: HKX69_05555.
- 2-Phosphoglycolate => Glycolate. 2-Phosphoglycolate + H2O <=> Glycolate + Orthophosphate (R01334, EC 3.1.3.18). Catalysed by phosphoglycolate phosphatase: HKX69_19190.
- Glycolate + Oxygen <=> Glyoxylate + Hydrogen peroxide (R00475, EC 1.1.3.15). Catalysed by glycolate dehydrogenase FAD-linked subunit: HKX69_21255.
- Hydrogen peroxide => Oxygen. 2 Hydrogen peroxide <=> Oxygen + 2 H2O (R00009, EC 1.11.1.6). Catalysed by catalase: HKX69_02050, HKX69_03305, HKX69_06830, HKX69_11620.
- Glycine => L-Serine. 5,10-Methylenetetrahydrofolate + Glycine + H2O <=> Tetrahydrofolate + L-Serine (R00945, EC 2.1.2.1). Catalysed by glycine hydroxymethyltransferase: HKX69_10360, HKX69_10940, HKX69_13235.
- Glycine => Ammonia. Glycine + Tetrahydrofolate + NAD+ <=> 5,10-Methylenetetrahydrofolate + Ammonia + CO2 + NADH + H+ (R01221, EC 1.4.1.27). Catalysed by glycine cleavage system P protein (glycine dehydrogenase): gcvP (HKX69_29365); dihydrolipoyl dehydrogenase: lpdA (HKX69_07305), lpdA (HKX69_25045); glycine cleavage system T protein (aminomethyltransferase): gcvT (HKX69_10350); glycine cleavage system H protein: gcvH (HKX69_10355).
- L-Glutamate => L-threo-3-Methylaspartate. L-threo-3-Methylaspartate <=> L-Glutamate (R00262, EC 5.4.99.1). Catalysed by methylaspartate mutase sigma subunit: HKX69_00635, HKX69_33290; methylaspartate mutase epsilon subunit: HKX69_00640, HKX69_33295.
- Glyoxylate => 2-Hydroxy-3-oxopropanoate. 2 Glyoxylate <=> 2-Hydroxy-3-oxopropanoate + CO2 (R00013, EC 4.1.1.47). Catalysed by tartronate-semialdehyde synthase: gcl (HKX69_06845).
- Formate <=> CO2. Formate + NAD+ <=> H+ + CO2 + NADH (R00519, EC 1.17.1.9). Catalysed by formate dehydrogenase major subunit: HKX69_32750; formate dehydrogenase iron-sulfur subunit: HKX69_32785; formate dehydrogenase subunit gamma: HKX69_27745.
- Formyl-CoA => Oxalyl-CoA + Formate. Formyl-CoA + Oxalate <=> Formate + Oxalyl-CoA (R07290, EC 2.8.3.16). Catalysed by formyl-CoA transferase: frc (HKX69_05120).
- 2-Oxoglutarate + Glyoxylate => 2-Hydroxy-3-oxoadipate. 2-Hydroxy-3-oxoadipate + CO2 <=> 2-Oxoglutarate + Glyoxylate (R00474, EC 2.2.1.5). Catalysed by multifunctional 2-oxoglutarate metabolism enzyme: HKX69_11265.
- Glycolate => Glyoxylate. Glycolate + Acceptor <=> Glyoxylate + Reduced acceptor (R00476, EC 1.1.99.14). Catalysed by glycolate dehydrogenase FAD-linked subunit: HKX69_21255.
- L-Glutamate => L-Glutamine. ATP + L-Glutamate + Ammonia <=> ADP + Orthophosphate + L-Glutamine (R00253, EC 6.3.1.2). Catalysed by glutamine synthetase: HKX69_04345, glnA (HKX69_24705), HKX69_24855, glnA (HKX69_24915), HKX69_28120.
- Hydroxypyruvate <=> 2-Hydroxy-3-oxopropanoate (R01394, EC 5.3.1.22). Catalysed by hydroxypyruvate isomerase: HKX69_06820.
- D-Glycerate <=> 2-Hydroxy-3-oxopropanoate. D-Glycerate + NAD+ <=> 2-Hydroxy-3-oxopropanoate + NADH + H+ (R01745, EC 1.1.1.60). Catalysed by 2-hydroxy-3-oxopropionate reductase: HKX69_06825, HKX69_35000.
- D-Glycerate <=> 2-Hydroxy-3-oxopropanoate. D-Glycerate + NADP+ <=> 2-Hydroxy-3-oxopropanoate + NADPH + H+ (R01747, EC 1.1.1.60). Catalysed by 2-hydroxy-3-oxopropionate reductase: HKX69_06825, HKX69_35000.
- D-Glycerate => 2-Phospho-D-glycerate. D-Glycerate + ATP <=> 2-Phospho-D-glycerate + ADP (R08572, EC 2.7.1.165). Catalysed by glycerate 2-kinase: HKX69_05585.
- Acetate => Acetyl-CoA. ATP + Acetate + CoA <=> AMP + Diphosphate + Acetyl-CoA (R00235, EC 6.2.1.1). Catalysed by acetyl-CoA synthetase: HKX69_06860, acs (HKX69_15640), acsA (HKX69_33735).
- 4-Hydroxy-2-oxoglutarate <=> Pyruvate + Glyoxylate (R00470, EC 4.1.3.42). Catalysed by 2-dehydro-3-deoxyphosphogluconate aldolase / (4S)-4-hydroxy-2-oxoglutarate aldolase: HKX69_01285, eda (HKX69_24455).
- N-Formylderivatives => Formate. 10-Formyltetrahydrofolate + H2O <=> Formate + Tetrahydrofolate (R00944, EC 3.5.1.10). Catalysed by formyltetrahydrofolate deformylase: purU (HKX69_19485).

## Modules complete in this genome
- Propanoyl-CoA metabolism, propanoyl-CoA => succinyl-CoA (M00741)
- Glycine cleavage system (M00621)
